Pathway: Arginine biosynthesis - Oceanobacillus zhaokaii
KEGG pathway ocn00220
Organism: Oceanobacillus zhaokaii (Prokaryotes > Bacteria > Bacilli > Oceanobacillus)
The steps and any description are KEGG's general ones. This genome's genes are matched to them by orthology.
Class: Metabolism > Amino acid metabolism

## Ornithine biosynthesis, glutamate => ornithine (module M00028, complete in this genome)
1. L-Glutamate => N-Acetyl-L-glutamate. Acetyl-CoA + L-Glutamate <=> CoA + N-Acetyl-L-glutamate (R00259, EC 2.3.1.1). Catalysed by glutamate N-acetyltransferase / amino-acid N-acetyltransferase: CUC15_06855.
2. N-Acetyl-L-glutamate => N-Acetyl-L-glutamate 5-phosphate. ATP + N-Acetyl-L-glutamate <=> ADP + N-Acetyl-L-glutamate 5-phosphate (R02649, EC 2.7.2.8). Catalysed by acetylglutamate kinase: argB (CUC15_06860).
3. N-Acetyl-L-glutamate 5-phosphate => N-Acetyl-L-glutamate 5-semialdehyde. N-Acetyl-L-glutamate 5-semialdehyde + Orthophosphate + NADP+ <=> N-Acetyl-L-glutamate 5-phosphate + NADPH + H+ (R03443, EC 1.2.1.38). Catalysed by N-acetyl-gamma-glutamyl-phosphate reductase: CUC15_06850.
4. N-Acetyl-L-glutamate 5-semialdehyde => N-Acetylornithine. N-Acetylornithine + 2-Oxoglutarate <=> N-Acetyl-L-glutamate 5-semialdehyde + L-Glutamate (R02283, EC 2.6.1.11). Catalysed by acetylornithine/N-succinyldiaminopimelate aminotransferase: CUC15_06865.
5. N-Acetylornithine <=> L-Ornithine. N-Acetylornithine + L-Glutamate <=> L-Ornithine + N-Acetyl-L-glutamate (R02282, EC 2.3.1.35). Catalysed by glutamate N-acetyltransferase / amino-acid N-acetyltransferase: CUC15_06855.

## Arginine biosynthesis, ornithine => arginine (module M00844, complete in this genome)
1. Carbamoyl phosphate + L-Ornithine => L-Citrulline. Carbamoyl phosphate + L-Ornithine <=> Orthophosphate + L-Citrulline (R01398, EC 2.1.3.3). Catalysed by ornithine carbamoyltransferase: argF (CUC15_02295).
2. L-Citrulline + L-Aspartate => N-(L-Arginino)succinate. ATP + L-Citrulline + L-Aspartate <=> AMP + Diphosphate + N-(L-Arginino)succinate (R01954, EC 6.3.4.5). Catalysed by argininosuccinate synthase: CUC15_18510.
3. N-(L-Arginino)succinate => L-Arginine + Fumarate. N-(L-Arginino)succinate <=> Fumarate + L-Arginine (R01086, EC 4.3.2.1). Catalysed by argininosuccinate lyase: argH (CUC15_18505).

## Ornithine-ammonia cycle (module M00978, partly present)
1. Ammonia => L-Glutamine. ATP + L-Glutamate + Ammonia <=> ADP + Orthophosphate + L-Glutamine (R00253, EC 6.3.1.2). Catalysed by glutamine synthetase: glnA (CUC15_09585).
2. L-Glutamine => Carbamoyl phosphate. 2 ATP + L-Glutamine + HCO3- + H2O <=> 2 ADP + Orthophosphate + L-Glutamate + Carbamoyl phosphate (R00575, EC 6.3.5.5). Catalysed by carbamoyl-phosphate synthase large subunit: CUC15_03490, CUC15_06870, CUC15_08840; carbamoyl-phosphate synthase small subunit: CUC15_08835.
3. Carbamoyl phosphate => L-Citrulline. Reaction R01398 (argF), as in step 1 of module M00844.
4. L-Citrulline => N-(L-Arginino)succinate. Reaction R01954 (CUC15_18510), as in step 2 of module M00844.
5. N-(L-Arginino)succinate => L-Arginine. Reaction R01086 (argH), as in step 3 of module M00844.
6. L-Arginine => CO2 + Ammonia. Reaction R13308. No gene is listed for this step.

## Further reactions
- L-Glutamate <=> Ammonia. L-Glutamate + NAD+ + H2O <=> 2-Oxoglutarate + Ammonia + NADH + H+ (R00243, EC 1.4.1.2). Catalysed by glutamate dehydrogenase: CUC15_10730.
- L-Glutamate <=> Ammonia. L-Glutamate + NADP+ + H2O <=> 2-Oxoglutarate + Ammonia + NADPH + H+ (R00248, EC 1.4.1.4). Catalysed by glutamate dehydrogenase (NADP+): CUC15_18170.
- L-Glutamine => Ammonia. L-Glutamine + H2O <=> L-Glutamate + Ammonia (R00256, EC 3.5.1.2, 6.3.5.5). Catalysed by glutaminase: glsA (CUC15_05325); carbamoyl-phosphate synthase large subunit: CUC15_03490, CUC15_06870, CUC15_08840; carbamoyl-phosphate synthase small subunit: CUC15_08835.
- Urea => Ammonia + HCO3-. Urea + 2 H2O <=> HCO3- + 2 Ammonia (R13420, EC 3.5.1.5). Catalysed by urease subunit alpha: ureC (CUC15_12870); urease subunit beta: ureB (CUC15_12875); urease subunit gamma: CUC15_12880, CUC15_19635.

## Modules complete in this genome
- Ornithine biosynthesis, glutamate => ornithine (M00028)
- Arginine biosynthesis, ornithine => arginine (M00844)
